# Phenylalanine, tyrosine and tryptophan biosynthesis - Edwardsiella ictaluri
KEGG pathway eic00400
Organism: Edwardsiella ictaluri (Prokaryotes > Bacteria > Enterobacteria > Edwardsiella)
The steps and any description are KEGG's general ones. This genome's genes are matched to them by orthology.
Class: Metabolism > Amino acid metabolism

## Shikimate pathway, phosphoenolpyruvate + erythrose-4P => chorismate (module M00022, complete in this genome)
Step 1: Phosphoenolpyruvate + D-Erythrose 4-phosphate => 2-Dehydro-3-deoxy-D-arabino-heptonate 7-phosphate. Phosphoenolpyruvate + D-Erythrose 4-phosphate + H2O <=> 2-Dehydro-3-deoxy-D-arabino-heptonate 7-phosphate + Orthophosphate (R01826, EC 2.5.1.54). Catalysed by 3-deoxy-7-phosphoheptulonate synthase: NT01EI_1914, NT01EI_2847, NT01EI_3213.
Step 2: 2-Dehydro-3-deoxy-D-arabino-heptonate 7-phosphate => 3-Dehydroquinate. 2-Dehydro-3-deoxy-D-arabino-heptonate 7-phosphate <=> 3-Dehydroquinate + Orthophosphate (R03083, EC 4.2.3.4). Catalysed by 3-dehydroquinate synthase: NT01EI_3623.
Step 3: 3-Dehydroquinate <=> 3-Dehydroshikimate. 3-Dehydroquinate <=> 3-Dehydroshikimate + H2O (R03084, EC 4.2.1.10). Catalysed by 3-dehydroquinate dehydratase II: NT01EI_3499.
Step 4: 3-Dehydroshikimate <=> Shikimate. Shikimate + NADP+ <=> 3-Dehydroshikimate + NADPH + H+ (R02413, EC 1.1.1.25). Catalysed by shikimate dehydrogenase: NT01EI_3347, NT01EI_3555.
Step 5: Shikimate => Shikimate 3-phosphate. ATP + Shikimate <=> ADP + Shikimate 3-phosphate (R02412, EC 2.7.1.71). Catalysed by shikimate kinase: NT01EI_3624.
Step 6: Shikimate 3-phosphate <=> 5-O-(1-Carboxyvinyl)-3-phosphoshikimate. Phosphoenolpyruvate + Shikimate 3-phosphate <=> Orthophosphate + 5-O-(1-Carboxyvinyl)-3-phosphoshikimate (R03460, EC 2.5.1.19). Catalysed by 3-phosphoshikimate 1-carboxyvinyltransferase: NT01EI_2457.
Step 7: 5-O-(1-Carboxyvinyl)-3-phosphoshikimate => Chorismate. 5-O-(1-Carboxyvinyl)-3-phosphoshikimate <=> Chorismate + Orthophosphate (R01714, EC 4.2.3.5). Catalysed by chorismate synthase: NT01EI_2754.

## Tryptophan biosynthesis, chorismate => tryptophan (module M00023, complete in this genome)
Step 1: Chorismate => Anthranilate. Chorismate + Ammonia <=> Anthranilate + Pyruvate + H2O (R00985, EC 4.1.3.27). Catalysed by anthranilate synthase component I: NT01EI_1692; anthranilate synthase component II: NT01EI_1691. Alternatively: Chorismate + L-Glutamine <=> Anthranilate + Pyruvate + L-Glutamate (R00986, EC 4.1.3.27). Catalysed by anthranilate synthase component I: NT01EI_1692; anthranilate synthase component II: NT01EI_1691.
Step 2: Anthranilate <=> N-(5-Phospho-D-ribosyl)anthranilate. N-(5-Phospho-D-ribosyl)anthranilate + Diphosphate <=> Anthranilate + 5-Phospho-alpha-D-ribose 1-diphosphate (R01073, EC 2.4.2.18). Catalysed by anthranilate phosphoribosyltransferase: NT01EI_1690.
Step 3: N-(5-Phospho-D-ribosyl)anthranilate <=> 1-(2-Carboxyphenylamino)-1-deoxy-D-ribulose 5-phosphate (R03509, EC 5.3.1.24). Catalysed by indole-3-glycerol phosphate synthase / phosphoribosylanthranilate isomerase: NT01EI_1689.
Step 4: 1-(2-Carboxyphenylamino)-1-deoxy-D-ribulose 5-phosphate <=> Indoleglycerol phosphate. 1-(2-Carboxyphenylamino)-1-deoxy-D-ribulose 5-phosphate <=> Indoleglycerol phosphate + CO2 + H2O (R03508, EC 4.1.1.48). Catalysed by indole-3-glycerol phosphate synthase / phosphoribosylanthranilate isomerase: NT01EI_1689.
Step 5: Indoleglycerol phosphate <=> L-Tryptophan. L-Serine + Indoleglycerol phosphate <=> L-Tryptophan + D-Glyceraldehyde 3-phosphate + H2O (R02722, EC 4.2.1.20). Catalysed by tryptophan synthase alpha chain: NT01EI_1687; tryptophan synthase beta chain: NT01EI_1688.

## Phenylalanine biosynthesis, chorismate => phenylpyruvate => phenylalanine (module M00024, complete in this genome)
Step 1: Chorismate <=> Prephenate (R01715, EC 5.4.99.5). Catalysed by chorismate mutase: NT01EI_3436; chorismate mutase / prephenate dehydratase: NT01EI_3211; chorismate mutase / prephenate dehydrogenase: NT01EI_3212.
Step 2: Prephenate => Phenylpyruvate. Prephenate <=> Phenylpyruvate + H2O + CO2 (R01373, EC 4.2.1.51, 4.2.1.91). Catalysed by cyclohexadienyl dehydratase: NT01EI_3690; chorismate mutase / prephenate dehydratase: NT01EI_3211.
Step 3: Phenylpyruvate <=> L-Phenylalanine. L-Phenylalanine + 2-Oxoglutarate <=> Phenylpyruvate + L-Glutamate (R00694, EC 2.6.1.1, 2.6.1.57, 2.6.1.9). Catalysed by aspartate aminotransferase: NT01EI_1357; histidinol-phosphate aminotransferase: NT01EI_0513, NT01EI_2566; aromatic-amino-acid transaminase: NT01EI_3540.

## Tyrosine biosynthesis, chorismate => HPP => tyrosine (module M00025, complete in this genome)
Step 1: Chorismate <=> Prephenate. Reaction R01715 (NT01EI_3436, NT01EI_3211, NT01EI_3212), as in step 1 of module M00024.
Step 2: Prephenate <=> 3-(4-Hydroxyphenyl)pyruvate. Prephenate + NAD+ <=> 3-(4-Hydroxyphenyl)pyruvate + CO2 + NADH + H+ (R01728, EC 1.3.1.12). Catalysed by chorismate mutase / prephenate dehydrogenase: NT01EI_3212.
Step 3: 3-(4-Hydroxyphenyl)pyruvate <=> L-Tyrosine. L-Tyrosine + 2-Oxoglutarate <=> 3-(4-Hydroxyphenyl)pyruvate + L-Glutamate (R00734, EC 2.6.1.1, 2.6.1.57, 2.6.1.9). Catalysed by aspartate aminotransferase: NT01EI_1357; histidinol-phosphate aminotransferase: NT01EI_0513, NT01EI_2566; aromatic-amino-acid transaminase: NT01EI_3540.

## Further reactions
  Prephenate => L-Arogenate. Oxaloacetate + L-Arogenate <=> L-Aspartate + Prephenate (R01731, EC 2.6.1.57). Catalysed by aromatic-amino-acid transaminase: NT01EI_3540.
  L-Arogenate => L-Phenylalanine. L-Arogenate <=> L-Phenylalanine + H2O + CO2 (R00691, EC 4.2.1.51, 4.2.1.91). Catalysed by cyclohexadienyl dehydratase: NT01EI_3690; chorismate mutase / prephenate dehydratase: NT01EI_3211.
  Indoleglycerol phosphate <=> Indole. Indoleglycerol phosphate <=> Indole + D-Glyceraldehyde 3-phosphate (R02340, EC 4.2.1.20). Catalysed by tryptophan synthase alpha chain: NT01EI_1687; tryptophan synthase beta chain: NT01EI_1688.
  Indole => L-Tryptophan. L-Serine + Indole <=> L-Tryptophan + H2O (R00674, EC 4.2.1.20). Catalysed by tryptophan synthase alpha chain: NT01EI_1687; tryptophan synthase beta chain: NT01EI_1688.

## Modules complete in this genome
  Shikimate pathway, phosphoenolpyruvate + erythrose-4P => chorismate (M00022)
  Tryptophan biosynthesis, chorismate => tryptophan (M00023)
  Phenylalanine biosynthesis, chorismate => phenylpyruvate => phenylalanine (M00024)
  Tyrosine biosynthesis, chorismate => HPP => tyrosine (M00025)
